Target: A6JGH3
Organism: Rattus norvegicus (translated from human by orthology)
Evidence: text mining, prediction, high-throughput screens or automatic expansion of pathway diagrams; not curated as such by hand
Identifier: A6JGH3

Text-mined or predicted regulation:
A6JER1 induces transcription of A6JGH3 [ExTRI; PMID 17568773, 18336814]
A6JGH3 induces transcription of A6JGH3 [ExTRI; PMID 15982639]
E2f4 regulates transcription of A6JGH3 [HTRIdb, PAZAR, DoRothEA confidence D; PMID 17531812]
Transcription factors without a cited paper, each regulates transcription of A6JGH3: A0A8I5ZMQ8 [PAZAR, DoRothEA confidence D]; Smad4 [ReMap, DoRothEA confidence D]